Protein homeostasis > ubiquitin-proteasome system > ubiquitin-fold protein conjugation > ubiquitin conjugation (ubiquitylation) > ubiquitin-ligase E3 activities > U-Box E3 ligase activities > bifunctional co-chaperone and E3 ubiquitin ligase (CHIP)
Oryza sativa Kitaake, MapMan bin assignment (PLAZA 5.0)

Identifier: 19.2.2.1.4.2.3
Parent bin: Protein homeostasis > ubiquitin-proteasome system > ubiquitin-fold protein conjugation > ubiquitin conjugation (ubiquitylation) > ubiquitin-ligase E3 activities > U-Box E3 ligase activities

Genes assigned to this bin (2):
- OsKitaake05g003700
- OsKitaake08g010300
